Organism: Acrocephalus arundinaceus. Proteins placed by automatic annotation (unreviewed entries).

Sub-pathway: pyridoxal 5'-phosphate from pyridoxal
Step 1 of 1: pyridoxal kinase (EC 2.7.1.35). Genes: Pdxk (ACRARU_R04335, A0A7K7PTX9)
  pyridoxal + ATP = pyridoxal 5'-phosphate + ADP + H(+) [RHEA:10224]
  pyridoxamine + ATP = pyridoxamine 5'-phosphate + ADP + H(+) [RHEA:25104]
  pyridoxine + ATP = pyridoxine 5'-phosphate + ADP + H(+) [RHEA:25108]

Pathway: pyridoxal 5'-phosphate salvage (cofactor metabolism) in Acrocephalus arundinaceus.
